Organism: Cucumis sativus L.
Source: MapMan bin assignment (PLAZA 5.0)

Genes assigned to this bin (1):
- CsaV3_3G032050

MapMan bin: Cell cycle organisation > DNA replication > preinitiation > DNA topoisomerase (TOP2)
Identifier: 13.2.1.6
Parent bin: Cell cycle organisation > DNA replication > preinitiation
